Organism: Emcibacter nanhaiensis. Proteins placed by automatic annotation (unreviewed entries).

Member: D-alanine--D-alanine ligase (EC 6.3.2.4). Genes: ddl (FIV46_16060, A0A501PB86)
  2 D-alanine + ATP = D-alanyl-D-alanine + ADP + phosphate + H(+) [RHEA:11224]
Member: UDP-N-acetylmuramate dehydrogenase (EC 1.3.1.98). Genes: murB (FIV46_16065, A0A501PCJ1)
  UDP-N-acetyl-alpha-D-muramate + NADP(+) = UDP-N-acetyl-3-O-(1-carboxyvinyl)-alpha-D-glucosamine + NADPH + H(+) [RHEA:12248]
Member: UDP-N-acetylmuramoyl-L-alanine--D-glutamate ligase (EC 6.3.2.9). Genes: murD (FIV46_13850, A0A501PET8)
  UDP-N-acetyl-alpha-D-muramoyl-L-alanine + D-glutamate + ATP = UDP-N-acetyl-alpha-D-muramoyl-L-alanyl-D-glutamate + ADP + phosphate + H(+) [RHEA:16429]
Member: UDP-N-acetylglucosamine 1-carboxyvinyltransferase (EC 2.5.1.7). Genes: murA (FIV46_13685, A0A501PER0)
  phosphoenolpyruvate + UDP-N-acetyl-alpha-D-glucosamine = UDP-N-acetyl-3-O-(1-carboxyvinyl)-alpha-D-glucosamine + phosphate [RHEA:18681]
Member: UDP-N-acetylmuramate--L-alanine ligase (EC 6.3.2.8). Genes: murC (FIV46_16070, A0A501PD85)
  UDP-N-acetyl-alpha-D-muramate + L-alanine + ATP = UDP-N-acetyl-alpha-D-muramoyl-L-alanine + ADP + phosphate + H(+) [RHEA:23372]
Member: UDP-N-acetylmuramoyl-L-alanyl-D-glutamate--2,6-diaminopimelate ligase (EC 6.3.2.13). Genes: murE (FIV46_16095, A0A501PB53)
  UDP-N-acetyl-alpha-D-muramoyl-L-alanyl-D-glutamate + meso-2,6-diaminopimelate + ATP = UDP-N-acetyl-alpha-D-muramoyl-L-alanyl-gamma-D-glutamyl-meso-2,6-diaminopimelate + ADP + phosphate + H(+) [RHEA:23676]
Member: peptidoglycan glycosyltransferase (EC 2.4.99.28). Genes: rodA (FIV46_15780, A0A501PB29), FIV46_04670 (A0A501PMI6), FIV46_02505 (A0A501PR16), pbpC (FIV46_01525, A0A501PRB0)
  [GlcNAc-(1->4)-Mur2Ac(oyl-L-Ala-gamma-D-Glu-L-Lys-D-Ala-D-Ala)](n)-di-trans,octa-cis-undecaprenyl diphosphate + beta-D-GlcNAc-(1->4)-Mur2Ac(oyl-L-Ala-gamma-D-Glu-L-Lys-D-Ala-D-Ala)-di-trans,octa-cis-undecaprenyl diphosphate = [GlcNAc-(1->4)-Mur2Ac(oyl-L-Ala-gamma-D-Glu-L-Lys-D-Ala-D-Ala)](n+1)-di-trans,octa-cis-undecaprenyl diphosphate + di-trans,octa-cis-undecaprenyl diphosphate + H(+) [RHEA:23708]
Member: UDP-N-acetylmuramoyl-tripeptide--D-alanyl-D-alanine ligase (EC 6.3.2.10). Genes: murF (FIV46_16090, A0A501PBQ3)
  D-alanyl-D-alanine + UDP-N-acetyl-alpha-D-muramoyl-L-alanyl-gamma-D-glutamyl-meso-2,6-diaminopimelate + ATP = UDP-N-acetyl-alpha-D-muramoyl-L-alanyl-gamma-D-glutamyl-meso-2,6-diaminopimeloyl-D-alanyl-D-alanine + ADP + phosphate + H(+) [RHEA:28374]
Member: phospho-N-acetylmuramoyl-pentapeptide-transferase (EC 2.7.8.13). Genes: mraY (FIV46_16085, A0A501PC99)
  UDP-N-acetyl-alpha-D-muramoyl-L-alanyl-gamma-D-glutamyl-meso-2,6-diaminopimeloyl-D-alanyl-D-alanine + di-trans,octa-cis-undecaprenyl phosphate = di-trans,octa-cis-undecaprenyl diphospho-N-acetyl-alpha-D-muramoyl-L-alanyl-D-glutamyl-meso-2,6-diaminopimeloyl-D-alanyl-D-alanine + UMP [RHEA:28386]
Member: undecaprenyldiphospho-muramoylpentapeptide beta-N-acetylglucosaminyltransferase (EC 2.4.1.227). Genes: murG (FIV46_16075, A0A501PBL4)
  di-trans,octa-cis-undecaprenyl diphospho-N-acetyl-alpha-D-muramoyl-L-alanyl-D-glutamyl-meso-2,6-diaminopimeloyl-D-alanyl-D-alanine + UDP-N-acetyl-alpha-D-glucosamine = di-trans,octa-cis-undecaprenyl diphospho-[N-acetyl-alpha-D-glucosaminyl-(1->4)]-N-acetyl-alpha-D-muramoyl-L-alanyl-D-glutamyl-meso-2,6-diaminopimeloyl-D-alanyl-D-alanine + UDP + H(+) [RHEA:31227]
Member: UDP-N-acetyl-alpha-D-muramoyl-L-alanyl-L-glutamate epimerase (EC 5.1.1.23). Genes: murL (FIV46_13855, A0A501PEW0)
  UDP-N-acetyl-alpha-D-muramoyl-L-alanyl-L-glutamate + ATP + H2O = UDP-N-acetyl-alpha-D-muramoyl-L-alanyl-D-glutamate + AMP + diphosphate + H(+) [RHEA:58812]
Other members. Genes: FIV46_13240 (A0A501PGK0), murJ (FIV46_09800, A0A501PJ46), FIV46_02805 (A0A501PSG0)

Pathway: peptidoglycan biosynthesis (cell wall biogenesis) in Emcibacter nanhaiensis.
